One subsystem of AGORA2 Clostridium botulinum A3 str Loch Maree, a genome-scale metabolic model of Clostridium botulinum A3 str Loch Maree, version 2.01: 16 reactions and 14 genes.

1. acetyl-CoA C-acyltransferase (butanoyl-CoA) (r), EC 2.3.1.16
   Acetyl-CoA + Butanoyl-CoA ⇌ 3-Oxohexanoyl-CoA + Coenzyme A  (cytosol)
   Genes: CLK_RS16025 or WP_012342170.1

2. Acetyl Coenzyme A Acp Transacylase, EC 2.3.1.38
   acyl carrier protein + Acetyl-CoA ⇌ Acetyl-ACP + Coenzyme A  (cytosol)
   Genes: CLK_RS18370 and (CLK_RS12895 or CLK_RS18395)

3. fatty-acid-CoA thioesterase (hexadecanoate), EC 3.1.2.2, 3.1.2.22
   Water + Palmitoyl-CoA (n-C16:0CoA) → Coenzyme A + proton + Hexadecanoate (n-C16:0)  (cytosol)
   Genes: WP_012344526.1

4. fatty-acid-CoA thioesterase (octadecanoate), EC 3.1.2.2
   Water + Stearoyl-CoA (n-C18:0CoA) → Coenzyme A + proton + octadecanoate (n-C18:0)  (cytosol)
   Genes: WP_012344526.1

5. fatty-acid-CoA thioesterase (octadecenoate)
   Water + Octadecenoyl-CoA (n-C18:1CoA) → Coenzyme A + proton + octadecenoate (n-C18:1)  (cytosol)
   Genes: WP_012344526.1

6. (S)-3-Hydroxybutanoyl-CoA:NADP+ oxidoreductase
   3-Hydroxybutanoyl-CoA + Nicotinamide adenine dinucleotide phosphate ⇌ Acetoacetyl-CoA + 2 proton + Nicotinamide adenine dinucleotide phosphate - reduced  (cytosol)
   Genes: CLK_RS16030 or WP_012344511.1

7. Palmitoyl Coenzyme A Hydrolase, EC 3.1.2.2
   Water + alpha-Linolenoyl-CoA → Coenzyme A + proton + alpha-linolenate  (cytosol)
   Genes: WP_012344526.1

8. Palmitoyl Coenzyme A Hydrolase, EC 3.1.2.2
   Water + timnodonyl coenzyme A → Coenzyme A + proton + timnodonic acid C20:5, n-3  (cytosol)
   Genes: WP_012344526.1

9. Palmitoyl Coenzyme A Hydrolase, EC 3.1.2.2
   cervonyl coenzyme A + Water → Coenzyme A + cervonic acid, C22:6 n-3 + proton  (cytosol)
   Genes: WP_012344526.1

10. Palmitoyl Coenzyme A Hydrolase, EC 3.1.2.2
   Water + linoleic coenzyme A → Coenzyme A + proton + linoleate  (cytosol)
   Genes: WP_012344526.1

11. Palmitoyl Coenzyme A Hydrolase, EC 3.1.2.2
   Water + gamma-linolenoyl-CoA(4-) → Coenzyme A + proton + gamma-linolenate  (cytosol)
   Genes: WP_012344526.1

12. Palmitoyl Coenzyme A Hydrolase, EC 3.1.2.2
   dihomo-gamma-linolenyl coenzyme A + Water → Coenzyme A + dihomo-gamma-linolenic acid (n-6) + proton  (cytosol)
   Genes: WP_012344526.1

13. Palmitoyl Coenzyme A Hydrolase, EC 3.1.2.2
   arachidonoyl-CoA(4-) + Water → arachidonate + Coenzyme A + proton  (cytosol)
   Genes: WP_012344526.1

14. Malonyl Coenzyme A-Acp Transacylase, EC 2.3.1.85
   acyl carrier protein + Malonyl-CoA ⇌ Coenzyme A + Malonyl-[acyl-carrier protein]  (cytosol)
   Genes: WP_012342533.1 or CLK_RS18380

15. Palmitoyl-CoA:retinol O-acyltransferase
   O2 + Palmitoyl-CoA (n-C16:0CoA) + All-trans-Retinol → Retinyl Palmitate + Coenzyme A + Water  (cytosol)
   Genes: WP_012343676.1 or CLK_RS12245

16. (5-Glutamyl)-Peptide:Amino-Acid 5-Glutamyltransferase Arachidonic Acid Metabolism, EC 3.4.19.14
   Water + leukotriene C4(2-) ⇌ L-glutamate + Leukotriene D4  (cytosol)
   Genes: WP_012343227.1 or WP_012342568.1

Subsystem: Fatty acid oxidation